PGSC0003DMG400031071 targets
Solanum tuberosum, PlantRegMap

Method: promoter motif matches that lie in conserved elements or pass the FunTFBS conservation filter

Targets with a functional binding site (FunTFBS) (12):
PGSC0003DMG400000127, PGSC0003DMG400003569, PGSC0003DMG400004036, PGSC0003DMG400004172, PGSC0003DMG400014149, PGSC0003DMG400014210, PGSC0003DMG400014978, PGSC0003DMG400018136, PGSC0003DMG400019143, PGSC0003DMG400035588, PGSC0003DMG400037097, PGSC0003DMG400042385

Targets with a motif in a conserved element (113):
PGSC0003DMG400000088, PGSC0003DMG400000092, PGSC0003DMG400000403, PGSC0003DMG400000599, PGSC0003DMG400000691, PGSC0003DMG400001073, PGSC0003DMG400001298, PGSC0003DMG400002037, PGSC0003DMG400002483, PGSC0003DMG400002598, PGSC0003DMG400002782, PGSC0003DMG400003119, PGSC0003DMG400003888, PGSC0003DMG400003897, PGSC0003DMG400005540, PGSC0003DMG400005676, PGSC0003DMG400005750, PGSC0003DMG400005931, PGSC0003DMG400005997, PGSC0003DMG400006379, PGSC0003DMG400006442, PGSC0003DMG400006631, PGSC0003DMG400006807, PGSC0003DMG400007557, PGSC0003DMG400008418,
PGSC0003DMG400008787, PGSC0003DMG400009947, PGSC0003DMG400010066, PGSC0003DMG400011268, PGSC0003DMG400011443, PGSC0003DMG400011475, PGSC0003DMG400011580, PGSC0003DMG400012012, PGSC0003DMG400012536, PGSC0003DMG400012570, PGSC0003DMG400012802, PGSC0003DMG400013008, PGSC0003DMG400013177, PGSC0003DMG400013338, PGSC0003DMG400013507, PGSC0003DMG400013755, PGSC0003DMG400014304, PGSC0003DMG400014345, PGSC0003DMG400015552, PGSC0003DMG400016638, PGSC0003DMG400016641, PGSC0003DMG400016667, PGSC0003DMG400017601, PGSC0003DMG400017665, PGSC0003DMG400018291,
PGSC0003DMG400018320, PGSC0003DMG400018614, PGSC0003DMG400020195, PGSC0003DMG400020238, PGSC0003DMG400020515, PGSC0003DMG400020522, PGSC0003DMG400021363, PGSC0003DMG400021507, PGSC0003DMG400021956, PGSC0003DMG400022089, PGSC0003DMG400022147, PGSC0003DMG400022431, PGSC0003DMG400022563, PGSC0003DMG400022659, PGSC0003DMG400022731, PGSC0003DMG400023079, PGSC0003DMG400023147, PGSC0003DMG400023216, PGSC0003DMG400024044, PGSC0003DMG400024172, PGSC0003DMG400024218, PGSC0003DMG400024491, PGSC0003DMG400024943, PGSC0003DMG400025396, PGSC0003DMG400025695,
PGSC0003DMG400025856, PGSC0003DMG400025879, PGSC0003DMG400025973, PGSC0003DMG400026017, PGSC0003DMG400027670, PGSC0003DMG400027833, PGSC0003DMG400028546, PGSC0003DMG400029207, PGSC0003DMG400029417, PGSC0003DMG400029875, PGSC0003DMG400031083, PGSC0003DMG400033096, PGSC0003DMG400033136, PGSC0003DMG400034307, PGSC0003DMG400036797, PGSC0003DMG400037530, PGSC0003DMG400039263, PGSC0003DMG400039325, PGSC0003DMG400039958, PGSC0003DMG400040010, PGSC0003DMG400043570, PGSC0003DMG400043591, PGSC0003DMG400044648, PGSC0003DMG400045090, PGSC0003DMG400045287,
PGSC0003DMG400045983, PGSC0003DMG400046841, PGSC0003DMG401009187, PGSC0003DMG401011335, PGSC0003DMG402000057, PGSC0003DMG402009171, PGSC0003DMG402010073, PGSC0003DMG402018218, PGSC0003DMG402018790, PGSC0003DMG402019061, PGSC0003DMG402031436, RBCS, ZEP
